TCA cycle in Malacoplasma penetrans HF-2

Genome GCF_000011225.1 (Mycoplasmota); 1 of 16 orthologous groups present.

- Mdh, Malate dehydrogenase (COG0039; EC 1.1.1.37): MYPE_RS04945 (WP_011077779.1, 315 aa)
Not found in this genome: GltA (COG0372), AcnA (COG1048), AcnB (COG1049), Icd (COG0538), IcdM (COG2838), LeuB (COG0473), SucA (COG0567), SucD (COG0074), SucC (COG0045), SdhA (COG1053), SdhB/FrdB (COG0479), TtdA (COG1951), FumA (COG1838), FumC (COG0114), AllD (COG2055)
